Ribosome 30S subunit in Rhodobiaceae bacterium SMS8

Genome GCA_003330885.1 (Alphaproteobacteria); 21 of 21 orthologous groups present.

- RpsA, Ribosomal protein S1 (COG0539): RHODOSMS8_03349 (AWZ02858.1, 569 aa)
- RpsB, Ribosomal protein S2 (COG0052): RHODOSMS8_00878 (AWZ00428.1, 271 aa)
- RpsC, Ribosomal protein S3 (COG0092): RHODOSMS8_01413 (AWZ00953.1, 232 aa)
- RpsD, Ribosomal protein S4 or related protein (COG0522): RHODOSMS8_01597 (AWZ01132.1, 205 aa)
- RpsE, Ribosomal protein S5 (COG0098): RHODOSMS8_01402 (AWZ00942.1, 185 aa)
- RpsF, Ribosomal protein S6 (COG0360): RHODOSMS8_00681 (AWZ00234.1, 160 aa)
- RpsG, Ribosomal protein S7 (COG0049): RHODOSMS8_01423 (AWZ00963.1, 156 aa)
- RpsH, Ribosomal protein S8 (COG0096): RHODOSMS8_01405 (AWZ00945.1, 132 aa)
- RpsI, Ribosomal protein S9 (COG0103): RHODOSMS8_01198 (AWZ00741.1, 159 aa)
- RpsJ, Ribosomal protein S10 (COG0051): RHODOSMS8_01420 (AWZ00960.1, 102 aa)
- RpsK, Ribosomal protein S11 (COG0100): RHODOSMS8_01396 (AWZ00936.1, 129 aa)
- RpsL, Ribosomal protein S12 (COG0048): RHODOSMS8_01424 (AWZ00964.1, 100 aa)
- RpsM, Ribosomal protein S13 (COG0099): RHODOSMS8_01397 (AWZ00937.1, 122 aa)
- RpsN, Ribosomal protein S14 (COG0199): RHODOSMS8_01406 (AWZ00946.1, 101 aa)
- RpsO, Ribosomal protein S15P/S13E (COG0184): RHODOSMS8_03217 (AWZ02727.1, 89 aa)
- RpsP, Ribosomal protein S16 (COG0228): RHODOSMS8_02878 (AWZ02392.1, 133 aa)
- RpsQ, Ribosomal protein S17 (COG0186): RHODOSMS8_01410 (AWZ00950.1, 78 aa)
- RpsR, Ribosomal protein S18 (COG0238): RHODOSMS8_00680 (AWZ00233.1, 81 aa)
- RpsS, Ribosomal protein S19 (COG0185): RHODOSMS8_01415 (AWZ00955.1, 92 aa)
- RpsT, Ribosomal protein S20 (COG0268): RHODOSMS8_03245 (AWZ02755.1, 88 aa)
- RpsU, Ribosomal protein S21 (COG0828): RHODOSMS8_02259 (AWZ01785.1, 73 aa)
